Sterol Biosynthesis in Streptobacillus moniliformis DSM 12112
Subsystem of EMBL GEMs Streptobacillus moniliformis DSM 12112, a genome-scale metabolic model of Streptobacillus moniliformis DSM 12112. It holds 6 reactions and 3 genes.
The model file names no subsystems; reactions are grouped by the subsystem or pathway that their identifiers have in BiGG, VMH, KEGG or MetaCyc, so a group may be only a fragment of its pathway.

1. Mevalonate kinase  atp, EC 2.7.1.36
   ATP + R Mevalonate => ADP + H+ + R 5 Phosphomevalonate  (cytosol)
   Genes: WP_080513374.1

2. Phosphomevalonate kinase, EC 2.7.4.2
   ATP + R 5 Phosphomevalonate => ADP + R 5 Diphosphomevalonate  (cytosol)
   Genes: SMON_RS05700

3. Diphosphomevalonate decarboxylase, EC 4.1.1.33
   ATP + R 5 Diphosphomevalonate => ADP + CO2 + Isopentenyl diphosphate + Phosphate  (cytosol)
   Genes: mvaD

4. Mevalonate kinase  ctp, EC 2.7.1.36
   CTP + R Mevalonate => CDP + H+ + R 5 Phosphomevalonate  (cytosol)
   Genes: WP_080513374.1

5. Mevalonate kinase  gtp, EC 2.7.1.36
   GTP + R Mevalonate => GDP + H+ + R 5 Phosphomevalonate  (cytosol)
   Genes: WP_080513374.1

6. Mevalonate kinase  utp, EC 2.7.1.36
   UTP + R Mevalonate => H+ + UDP + R 5 Phosphomevalonate  (cytosol)
   Genes: WP_080513374.1

Genes: mvaD, WP_080513374.1, SMON_RS05700